Aminosugar metabolism in Enterococcus gallinarum ERR2221362
Subsystem of AGORA2 Enterococcus gallinarum ERR2221362, a genome-scale metabolic model of Enterococcus gallinarum ERR2221362, version 2.01. It holds 14 reactions and 19 genes.

1. Hexosaminidase, EC 3.2.1.52
   N,N-diacetylchitobiose + H2O <=> 2 N-acetyl-D-glucosamine  (cytosol)
   Genes: ERR2221362.contigs.RAST.CDS.3119 or ERR2221362.contigs.RAST.CDS.1202

2. N-Acetylglucosamine Kinase, EC 2.7.1.59
   N-acetyl-D-glucosamine + ATP => N-acetyl-D-glucosamine 6-phosphate(2-) + ADP + H+  (cytosol)

3. N-Acetylglucosamine-6-Phosphate Deacetylase, EC 3.5.1.25
   N-acetyl-D-glucosamine 6-phosphate(2-) + H2O => Acetate + D-Glucosamine 6-phosphate  (cytosol)
   Genes: ERR2221362.contigs.RAST.CDS.1994

4. Glucosamine-6-Phosphate Deaminase, EC 3.5.99.6
   D-Glucosamine 6-phosphate + H2O => D-Fructose 6-phosphate + Ammonium  (cytosol)
   Genes: ERR2221362.contigs.RAST.CDS.1649 or ERR2221362.contigs.RAST.CDS.667

5. Glutamine-Fructose-6-Phosphate Transaminase, EC 2.6.1.16
   D-Fructose 6-phosphate + L-glutamine => D-Glucosamine 6-phosphate + L-glutamate  (cytosol)
   Genes: ERR2221362.contigs.RAST.CDS.2569

6. N-acetylmannosamine 6-phosphate epimerase, EC 5.1.3.9
   N-acetyl-D-mannosamine 6-phosphate(2-) <=> N-acetyl-D-glucosamine 6-phosphate(2-)  (cytosol)
   Genes: ERR2221362.contigs.RAST.CDS.1923

7. UDP-N-Acetylglucosamine Diphosphorylase, EC 2.7.7.23
   N-Acetyl-D-glucosamine 1-phosphate + H+ + UTP => Diphosphate + UDP-N-acetyl-alpha-D-glucosamine(2-)  (cytosol)
   Genes: ERR2221362.contigs.RAST.CDS.1434 and ERR2221362.contigs.RAST.CDS.1434

8. UDP-N-acetylglucosamine 2-epimerase, EC 5.1.3.14
   UDP-N-acetyl-alpha-D-glucosamine(2-) <=> UDP-N-acetyl-D-mannosamine  (cytosol)
   Genes: ERR2221362.contigs.RAST.CDS.1966

9. beta-1,4-N-acetylmannosaminyltransferase, EC 2.4.1.187
   UDP-N-acetyl-D-mannosamine + Undecaprenyl diphospho N-acetyl-glucosamine <=> N-Acetyl-beta-D-mannosaminyl-1,4-N-acetyl-D- glucosaminyldiphosphoundecaprenol + H+ + UDP  (cytosol)
   Genes: ERR2221362.contigs.RAST.CDS.2203

10. UDP-N-acetyl-D-glucosamine 2-epimerase (Hydrolysis), EC 3.2.1.183, 5.1.3.14, 5.1.3.7
   H2O + UDP-N-acetyl-alpha-D-glucosamine(2-) <=> N-acetyl-D-mannosamine + H+ + UDP  (cytosol)
   Genes: ERR2221362.contigs.RAST.CDS.1966

11. N-Acetyl-D-Mannosamine Kinase, EC 2.7.1.60
   N-acetyl-D-mannosamine + ATP => N-acetyl-D-mannosamine 6-phosphate(2-) + ADP + H+  (cytosol)
   Genes: ERR2221362.contigs.RAST.CDS.1303 or ERR2221362.contigs.RAST.CDS.1635 or ERR2221362.contigs.RAST.CDS.908 or ERR2221362.contigs.RAST.CDS.41

12. UDP-N-Acetylglucosamine 4-Epimerase, EC 5.1.3.7
   UDP-N-acetyl-alpha-D-glucosamine(2-) <=> UDP-N-acetyl-D-galactosamine(2-)  (cytosol)
   Genes: ERR2221362.contigs.RAST.CDS.1248 or ERR2221362.contigs.RAST.CDS.2317

13. UDP-N-acetylglucosamine 1-carboxyvinyltransferase (EC 2.5.1.7)
   Phosphoenolpyruvate + UDP-N-acetyl-alpha-D-glucosamine(2-) <=> phosphate + UDP-N-acetyl-3-O-(1-carboxyvinyl)-D-glucosamine  (cytosol)
   Genes: ERR2221362.contigs.RAST.CDS.681 or ERR2221362.contigs.RAST.CDS.37

14. UDPgalactopyranose mutase, EC 5.4.99.9
   UDP-D-galactose(2-) => UDP-D-galacto-1,4-furanose  (cytosol)
   Genes: ERR2221362.contigs.RAST.CDS.514

Genes: ERR2221362.contigs.RAST.CDS.1994, ERR2221362.contigs.RAST.CDS.3119, ERR2221362.contigs.RAST.CDS.1202, ERR2221362.contigs.RAST.CDS.1923, ERR2221362.contigs.RAST.CDS.1303, ERR2221362.contigs.RAST.CDS.1635, ERR2221362.contigs.RAST.CDS.908, ERR2221362.contigs.RAST.CDS.41, ERR2221362.contigs.RAST.CDS.1649, ERR2221362.contigs.RAST.CDS.667, ERR2221362.contigs.RAST.CDS.2569, ERR2221362.contigs.RAST.CDS.2203, ERR2221362.contigs.RAST.CDS.1966, ERR2221362.contigs.RAST.CDS.1248, ERR2221362.contigs.RAST.CDS.2317, ERR2221362.contigs.RAST.CDS.681, ERR2221362.contigs.RAST.CDS.37, ERR2221362.contigs.RAST.CDS.1434, ERR2221362.contigs.RAST.CDS.514